Cysteine Metabolism in Taylorella equigenitalis ATCC 35865
Subsystem of EMBL GEMs Taylorella equigenitalis ATCC 35865, a genome-scale metabolic model of Taylorella equigenitalis ATCC 35865. It holds 10 reactions and 10 genes.
The model file names no subsystems; reactions are grouped by the subsystem or pathway that their identifiers have in BiGG, VMH, KEGG or MetaCyc, so a group may be only a fragment of its pathway.

1. Alanyl aminopeptidase (cys-gly) (AMPTASECG), EC 3.4.13.18
   Cys-Gly + H2O → L-Cysteine + Glycine  (cytosol)
   Genes: EL142_RS02405 or pepN or EL142_RS03030 or EL142_RS02785

2. Cysteine desulfurase (CYSDSF)
   L-Cysteine → L-Alanine + Sulfur  (cytosol)
   Genes: EL142_RS03030

3. Sulfate adenyltransferase (SADT2), EC 2.7.7.4
   ATP + GTP + H2O + Sulfate → Adenosine 5'-phosphosulfate + GDP + Phosphate + Diphosphate  (cytosol)
   Genes: tuf

4. Adenylyl-sulfate kinase (ADSK), EC 2.7.1.25
   Adenosine 5'-phosphosulfate + ATP → ADP + H+ + 3'-Phosphoadenylyl sulfate  (cytosol)
   Genes: apbC

5. Phosphoadenylyl-sulfate reductase (thioredoxin) (PAPSR), EC 1.8.4.8
   3'-Phosphoadenylyl sulfate + Reduced thioredoxin → 2 H+ + Adenosine 3',5'-bisphosphate + Sulfite + Oxidized thioredoxin  (cytosol)
   Genes: trxA

6. 3',5'-bisphosphate nucleotidase (BPNT), EC 3.1.3.7
   H2O + Adenosine 3',5'-bisphosphate → AMP + Phosphate  (cytosol)

7. Sulfite reductase  NADPH2 (SULR), EC 1.8.1.2
   5 H+ + 3 NADPH + Sulfite → 3 H2O + Hydrogen sulfide + 3 NADP+  (cytosol)

8. Cysteine synthase (CYSS), EC 2.5.1.65
   O-Acetyl-L-serine + Hydrogen sulfide → Acetate + L-Cysteine + H+  (cytosol)
   Genes: cysK

9. Phosphoadenylyl-sulfate reductase (glutaredoxin) (PAPSR2), EC 1.8.4.8
   Glutaredoxin (reduced) + 3'-Phosphoadenylyl sulfate → Glutaredoxin (oxidized) + 2 H+ + Adenosine 3',5'-bisphosphate + Sulfite  (cytosol)
   Genes: grxC

10. Serine O-acetyltransferase (SERAT), EC 2.3.1.30
   Acetyl-CoA + L-Serine ⇌ O-Acetyl-L-serine + CoA  (cytosol)
   Genes: epsC

Genes: apbC, EL142_RS02405, pepN, EL142_RS03030, EL142_RS02785, cysK, trxA, grxC, tuf, epsC